One subsystem of EMBL GEMs Bacillus dakarensis Marseille P3515, a genome-scale metabolic model of Bacillus dakarensis Marseille P3515: 19 reactions and 23 genes.
The model file names no subsystems; reactions are grouped by the subsystem or pathway that their identifiers have in BiGG, VMH, KEGG or MetaCyc, so a group may be only a fragment of its pathway.

1. Aspartate carbamoyltransferase, EC 2.1.3.2
   L-Aspartate + Carbamoyl phosphate -> N-Carbamoyl-L-aspartate + H+ + Phosphate  (cytosol)
   Genes: WP_077211459.1

2. Dihydroorotase, EC 3.5.2.3
   (S)-Dihydroorotate + H2O <-> N-Carbamoyl-L-aspartate + H+  (cytosol)
   Genes: WP_077211460.1

3. CTP synthase (glutamine), EC 6.3.4.2
   ATP + L-Glutamine + H2O + UTP -> ADP + CTP + L-Glutamate + 2 H+ + Phosphate  (cytosol)
   Genes: WP_077215090.1

4. Dihydoorotic acid dehydrogenase  irreversible, EC 1.3.99.11
   (S)-Dihydroorotate + O2 -> Hydrogen peroxide + Orotate  (cytosol)
   Genes: WP_077211463.1 and WP_077211464.1

5. Orotate phosphoribosyltransferase, EC 2.4.2.10
   Orotidine 5'-phosphate + Diphosphate <-> Orotate + 5-Phospho-alpha-D-ribose 1-diphosphate  (cytosol)
   Genes: WP_077211465.1

6. Glutamine phosphoribosyldiphosphate amidotransferase, EC 2.4.2.14
   L-Glutamine + H2O + 5-Phospho-alpha-D-ribose 1-diphosphate -> L-Glutamate + Diphosphate + 5-Phospho-beta-D-ribosylamine  (cytosol)
   Genes: WP_077210700.1

7. Phosphoribosylglycinamide synthase, EC 6.3.4.13
   ATP + Glycine + 5-Phospho-beta-D-ribosylamine <-> ADP + N1-(5-Phospho-D-ribosyl)glycinamide + H+ + Phosphate  (cytosol)
   Genes: WP_077210704.1

8. Phosphoribosylglycinamide formyltransferase, EC 2.1.2.2
   10-Formyltetrahydrofolate + N1-(5-Phospho-D-ribosyl)glycinamide <-> N2-Formyl-N1-(5-phospho-D-ribosyl)glycinamide + H+ + 5,6,7,8-Tetrahydrofolate  (cytosol)
   Genes: WP_077210702.1

9. Phosphoribosylaminoimidazolecarboxamide formyltransferase, EC 2.1.2.3
   10-Formyltetrahydrofolate + 5-Amino-1-(5-Phospho-D-ribosyl)imidazole-4-carboxamide <-> 5-Formamido-1-(5-phospho-D-ribosyl)imidazole-4-carboxamide + 5,6,7,8-Tetrahydrofolate  (cytosol)
   Genes: WP_077210703.1

10. GAR transformylase-T, EC 2.1.2.-
   ATP + Formate + N1-(5-Phospho-D-ribosyl)glycinamide -> ADP + N2-Formyl-N1-(5-phospho-D-ribosyl)glycinamide + H+ + Phosphate  (cytosol)
   Genes: WP_077212013.1

11. Orotidine-5'-phosphate decarboxylase, EC 4.1.1.23
   H+ + Orotidine 5'-phosphate -> CO2 + UMP  (cytosol)
   Genes: WP_084783146.1

12. Phosphoribosylaminoimidazolesuccinocarboxamide synthase, EC 6.3.2.6
   5-amino-1-(5-phospho-D-ribosyl)imidazole-4-carboxylate + L-Aspartate + ATP -> (S)-2-[5-Amino-1-(5-phospho-D-ribosyl)imidazole-4-carboxamido]succinate + ADP + H+ + Phosphate  (cytosol)
   Genes: WP_077211831.1 or WP_077212121.1

13. Adenylosuccinate lyase, EC 4.3.2.2
   (S)-2-[5-Amino-1-(5-phospho-D-ribosyl)imidazole-4-carboxamido]succinate <-> 5-Amino-1-(5-Phospho-D-ribosyl)imidazole-4-carboxamide + Fumarate  (cytosol)
   Genes: WP_077210696.1

14. Adenylsuccinate lyase, EC 4.3.2.2
   N6-(1,2-Dicarboxyethyl)-AMP <-> AMP + Fumarate  (cytosol)
   Genes: WP_077210696.1

15. Adenylosuccinate synthase, EC 6.3.4.4
   L-Aspartate + GTP + IMP -> N6-(1,2-Dicarboxyethyl)-AMP + GDP + 2 H+ + Phosphate  (cytosol)
   Genes: WP_077215194.1

16. Guanylate kinase  GMPdATP, EC 2.7.4.8
   DATP + GMP <-> DADP + GDP  (cytosol)
   Genes: WP_077211470.1 or WP_077214776.1

17. GMP reductase, EC 1.7.1.7
   GMP + 2 H+ + NADPH -> IMP + NADP+ + Ammonium  (cytosol)
   Genes: WP_077213045.1

18. IMP dehydrogenase, EC 1.1.1.205
   H2O + IMP + NAD+ -> H+ + NADH + Xanthosine 5'-phosphate  (cytosol)
   Genes: WP_077211405.1 or WP_077212894.1 or WP_077215241.1

19. GMP synthase, EC 6.3.5.2
   ATP + L-Glutamine + H2O + Xanthosine 5'-phosphate -> AMP + L-Glutamate + GMP + 2 H+ + Diphosphate  (cytosol)
   Genes: WP_077210690.1

Genes: WP_077210696.1, WP_077215194.1, WP_077210703.1, WP_077211459.1, WP_077215090.1, WP_077211463.1, WP_077211464.1, WP_077211460.1, WP_077210702.1, WP_077212013.1, WP_077211470.1, WP_077214776.1, WP_077210700.1, WP_077213045.1, WP_077210690.1, WP_077211405.1, WP_077212894.1, WP_077215241.1, WP_084783146.1, WP_077211465.1, WP_077210704.1, WP_077211831.1, WP_077212121.1

Subsystem: Purine and Pyrimidine Biosynthesis